Protein homeostasis > proteolysis > cysteine-type peptidase activities > C2-class calcium-activated protease (Phytocalpain)
Schrenkiella parvula, MapMan bin assignment (PLAZA 5.0)

Identifier: 19.4.1.2
Parent bin: Protein homeostasis > proteolysis > cysteine-type peptidase activities

Genes assigned to this bin (1):
- Sp1g41030
